Organism: Gordonia spumicola. Proteins placed by automatic annotation (unreviewed entries).

Member: glycine hydroxymethyltransferase (EC 2.1.2.1). Genes: glyA_1 (nbrc107696_22820, A0A7I9V8W2), glyA_2 (nbrc107696_25650, A0A7I9V9W9)
  (6R)-5,10-methylene-5,6,7,8-tetrahydrofolate + glycine + H2O = (6S)-5,6,7,8-tetrahydrofolate + L-serine [RHEA:15481]
Member: methylenetetrahydrofolate reductase (NADH) (EC 1.5.1.54); methylenetetrahydrofolate reductase [NAD(P)H] (EC 1.5.1.20). Genes: nbrc107696_37940 (A0A7I9VDB2)
  (6S)-5-methyl-5,6,7,8-tetrahydrofolate + NAD(+) = (6R)-5,10-methylene-5,6,7,8-tetrahydrofolate + NADH + H(+) [RHEA:19821]
Member: methenyltetrahydrofolate cyclohydrolase (EC 3.5.4.9); methylenetetrahydrofolate dehydrogenase (NADP(+)) (EC 1.5.1.5). Genes: folD (nbrc107696_24050, A0A7I9V9G7)
  (6R)-5,10-methenyltetrahydrofolate + H2O = (6R)-10-formyltetrahydrofolate + H(+) [RHEA:23700]
  (6R)-5,10-methylene-5,6,7,8-tetrahydrofolate + NADP(+) = (6R)-5,10-methenyltetrahydrofolate + NADPH [RHEA:22812]

Pathway: tetrahydrofolate interconversion (one-carbon metabolism) in Gordonia spumicola.
